Clusters of the STRING functional association network
Organism: Glycine max

5-deoxynucleotidase activity, and rRNA (adenine-N6-)-methyltransferase activity: LOC100780366, A0A0R0JPF1, I1J7Z4_SOYBN, I1JEQ4_SOYBN, K7K2V0_SOYBN, K7MKA6_SOYBN
Cysteine and methionine metabolism: A0A0R0FNY5, LOC100817688, LOC121172615, LOC100794816, A0A0R0KBV4, LOC100814810, A0A0R0L7R0, LOC100500423, LOC100800410, C6T918_SOYBN, C6TD35_SOYBN, C6THA0_SOYBN, C6TNQ1_SOYBN, I1J4D1_SOYBN, I1J8E3_SOYBN, I1J9H0_SOYBN, I1JPQ2_SOYBN, I1JXB2_SOYBN, I1JZ19_SOYBN, I1K2H0_SOYBN, I1K634_SOYBN, I1KAP8_SOYBN, I1KCC0_SOYBN, I1KCI0_SOYBN, I1KI46_SOYBN, I1KJU2_SOYBN, I1KN62_SOYBN, I1KNH9_SOYBN, ACS, I1KPS3_SOYBN, I1KPT0_SOYBN, I1KXH0_SOYBN, I1KXL2_SOYBN, I1KZX0_SOYBN, I1L8X2_SOYBN, I1LB04_SOYBN, I1LBA8_SOYBN, I1LGD4_SOYBN, I1LH38_SOYBN, I1LVJ0_SOYBN, I1M181_SOYBN, I1M7I2_SOYBN, I1MFB1_SOYBN, I1MFL6_SOYBN, I1MKS0_SOYBN, I1MR21_SOYBN, I1MRB4_SOYBN, I1MRW8_SOYBN, I1MSY8_SOYBN, I1MVH7_SOYBN, I1N1F7_SOYBN, I1N3V1_SOYBN, I1NBG9_SOYBN, K7K149_SOYBN, K7KMP5_SOYBN, K7KT62_SOYBN, K7L1E9_SOYBN, K7MZX8_SOYBN, K7N598_SOYBN, ACS1
Mixed, incl. Polyamine biosynthesis, and C-5 methylation of cytosine: A0A0R0FNY5, LOC100817688, LOC121172615, A0A0R0L7R0, LOC100800410, C6T918_SOYBN, C6TD35_SOYBN, C6THA0_SOYBN, I1J4D1_SOYBN, I1J8E3_SOYBN, I1JPQ2_SOYBN, I1JXB2_SOYBN, I1KAP8_SOYBN, I1KCC0_SOYBN, I1KCI0_SOYBN, I1KI46_SOYBN, I1KJU2_SOYBN, I1KN62_SOYBN, I1KXH0_SOYBN, I1L8X2_SOYBN, I1LB04_SOYBN, I1LBA8_SOYBN, I1LGD4_SOYBN, I1LVJ0_SOYBN, I1M181_SOYBN, I1MFB1_SOYBN, I1MKS0_SOYBN, I1MRB4_SOYBN, I1MRW8_SOYBN, I1MSY8_SOYBN, I1N1F7_SOYBN, I1NBG9_SOYBN, K7K149_SOYBN, K7KMP5_SOYBN, K7MZX8_SOYBN, K7N598_SOYBN, ACS1
Polyamine biosynthesis, and S-adenosylmethionine synthetase, central domain: LOC121172615, A0A0R0L7R0, LOC100800410, C6T918_SOYBN, C6TD35_SOYBN, C6THA0_SOYBN, I1J4D1_SOYBN, I1JPQ2_SOYBN, I1KAP8_SOYBN, I1KCI0_SOYBN, I1KI46_SOYBN, I1KJU2_SOYBN, I1KN62_SOYBN, I1KXH0_SOYBN, I1L8X2_SOYBN, I1LB04_SOYBN, I1LGD4_SOYBN, I1LVJ0_SOYBN, I1M181_SOYBN, I1MFB1_SOYBN, I1MKS0_SOYBN, I1MRB4_SOYBN, I1MRW8_SOYBN, I1MSY8_SOYBN, I1N1F7_SOYBN, I1NBG9_SOYBN, K7KMP5_SOYBN, ACS1
Polyamine biosynthesis, and S-adenosylmethionine synthetase, central domain: LOC121172615, LOC100800410, C6THA0_SOYBN, I1JPQ2_SOYBN, I1KAP8_SOYBN, I1KCI0_SOYBN, I1KI46_SOYBN, I1KN62_SOYBN, I1KXH0_SOYBN, I1LGD4_SOYBN, I1LVJ0_SOYBN, I1M181_SOYBN, I1MFB1_SOYBN, I1MKS0_SOYBN, I1MRW8_SOYBN, I1MSY8_SOYBN, I1N1F7_SOYBN, I1NBG9_SOYBN, K7KMP5_SOYBN, ACS1
NAC A/B domain superfamily: A0A0R0EWX9, LOC100500153, A0A0R4J4H3, C6SX83_SOYBN, C6T2G5_SOYBN, I1JYG7_SOYBN, I1KB26_SOYBN, I1N8M4_SOYBN
Polyamine biosynthesis, and S-adenosylmethionine synthetase, central domain: LOC121172615, C6THA0_SOYBN, I1JPQ2_SOYBN, I1KAP8_SOYBN, I1KI46_SOYBN, I1KN62_SOYBN, I1M181_SOYBN, I1MFB1_SOYBN, I1MKS0_SOYBN, I1MRW8_SOYBN, I1N1F7_SOYBN, I1NBG9_SOYBN, K7KMP5_SOYBN, ACS1
Spermine biosynthetic process, and 1-aminocyclopropane-1-carboxylate synthase activity: LOC121172615, I1KAP8_SOYBN, I1MFB1_SOYBN, I1MRW8_SOYBN, K7KMP5_SOYBN, ACS1
C-5 methylation of cytosine: LOC100817688, I1J8E3_SOYBN, I1JXB2_SOYBN, I1KCC0_SOYBN, K7K149_SOYBN
1-aminocyclopropane-1-carboxylate metabolic process, and 1-aminocyclopropane-1-carboxylate oxidase activity: LOC100794816, A0A0R0KBV4, C6TNQ1_SOYBN, I1J9H0_SOYBN, I1JZ19_SOYBN, I1K2H0_SOYBN, I1K634_SOYBN, I1KNH9_SOYBN, ACS, I1KPS3_SOYBN, I1KPT0_SOYBN, I1KXL2_SOYBN, I1KZX0_SOYBN, I1LH38_SOYBN, I1MFL6_SOYBN, I1MR21_SOYBN, I1MVH7_SOYBN, K7KT62_SOYBN, K7L1E9_SOYBN
Cellular response to nitric oxide, and 1-aminocyclopropane-1-carboxylate synthase activity: LOC100794816, I1J9H0_SOYBN, I1KPS3_SOYBN, I1LH38_SOYBN, I1MVH7_SOYBN, K7L1E9_SOYBN
1-aminocyclopropane-1-carboxylate metabolic process, and 1-aminocyclopropane-1-carboxylate oxidase activity: I1K2H0_SOYBN, ACS, I1KXL2_SOYBN, I1KZX0_SOYBN, I1MFL6_SOYBN
IAA-Ala conjugate hydrolase activity, and 1-aminocyclopropane-1-carboxylate oxidase activity: A0A0R0IPM0, LOC100819037, LOC100784989, I1JYG0_SOYBN, I1KUY3_SOYBN, I1LU98_SOYBN, I1M3Z9_SOYBN, I1M7I0_SOYBN, I1MSB3_SOYBN, K7M4Z7_SOYBN
IAA-amino acid hydrolase ILR1-like, and 1-aminocyclopropane-1-carboxylate oxidase activity: LOC100784989, I1JYG0_SOYBN, I1M7I0_SOYBN, I1MSB3_SOYBN, K7M4Z7_SOYBN
Mixed, incl. Phosphorylase superfamily, and Spermidine synthase activity: A0A0R0J0I5, I1JZX5_SOYBN, I1KIN3_SOYBN, I1L1H8_SOYBN, K7KI99_SOYBN, K7KKV3_SOYBN, K7MEH0_SOYBN
FAD-binding, type PCMH, subdomain 1, and Zeatin biosynthesis: A0A0R0EWF1, LOC100775893, A0A0R0G9Z9, LOC100784697, A0A0R0JH42, A0A0R0JLB6, A0A0R0JUD5, A0A0R0K0E5, LOC100790584, A0A0R0KQ50, LOC100796276, A0A368UGT4, C6SYW1_SOYBN, C6SZA9_SOYBN, CKX3, I1JG99_SOYBN, I1JGJ6_SOYBN, I1K2W7_SOYBN, I1K2X2_SOYBN, I1K8D8_SOYBN, I1KFV4_SOYBN, I1KFV5_SOYBN, I1KIR0_SOYBN, I1KQ20_SOYBN, I1KRA9_SOYBN, I1KRB0_SOYBN, I1KRB1_SOYBN, I1KRB3_SOYBN, I1KRB4_SOYBN, I1KZL2_SOYBN, I1L0H7_SOYBN, I1L0I0_SOYBN, I1L0I8_SOYBN, I1L0J0_SOYBN, I1L1J0_SOYBN, I1L4I2_SOYBN, I1L5I9_SOYBN, I1LA33_SOYBN, I1LDQ7_SOYBN, I1LDQ8_SOYBN, I1LL79_SOYBN, I1LN88_SOYBN, I1LX20_SOYBN, I1LXZ6_SOYBN, I1M4J3_SOYBN, I1MG67_SOYBN, I1MG68_SOYBN, I1MG79_SOYBN, I1MH82_SOYBN, I1MSG8_SOYBN, I1N5C3_SOYBN, I1NGU4_SOYBN, K7KHT2_SOYBN, K7LSE0_SOYBN, K7LYV0_SOYBN, K7MVJ1_SOYBN, K7N2W8_SOYBN, PHYK3_SOYBN, Q8S3B9_SOYBN
FAD-binding, type PCMH, subdomain 1: LOC100775893, A0A0R0G9Z9, A0A0R0JH42, A0A0R0JLB6, A0A0R0JUD5, A0A0R0K0E5, LOC100790584, LOC100796276, C6SYW1_SOYBN, C6SZA9_SOYBN, I1K2W7_SOYBN, I1K2X2_SOYBN, I1KRA9_SOYBN, I1KRB0_SOYBN, I1KRB1_SOYBN, I1KRB3_SOYBN, I1KRB4_SOYBN, I1L0H7_SOYBN, I1L0I0_SOYBN, I1L0I8_SOYBN, I1L0J0_SOYBN, I1L1J0_SOYBN, I1L5I9_SOYBN, I1LN88_SOYBN, I1LXZ6_SOYBN, I1MG67_SOYBN, I1MG68_SOYBN, I1MG79_SOYBN, I1MH82_SOYBN, I1MSG8_SOYBN, K7LSE0_SOYBN, K7LYV0_SOYBN
FAD-binding, type PCMH, subdomain 1: LOC100775893, A0A0R0G9Z9, A0A0R0JLB6, A0A0R0JUD5, A0A0R0K0E5, LOC100796276, I1K2X2_SOYBN, I1KRA9_SOYBN, I1KRB0_SOYBN, I1KRB1_SOYBN, I1KRB3_SOYBN, I1KRB4_SOYBN, I1L0H7_SOYBN, I1L0I0_SOYBN, I1L0I8_SOYBN, I1L0J0_SOYBN, I1L1J0_SOYBN, I1L5I9_SOYBN, I1LXZ6_SOYBN, I1MG67_SOYBN, I1MG68_SOYBN, I1MG79_SOYBN, I1MH82_SOYBN, I1MSG8_SOYBN, K7LSE0_SOYBN, K7LYV0_SOYBN
FAD-binding, type PCMH, subdomain 1: LOC100775893, A0A0R0G9Z9, A0A0R0JLB6, A0A0R0K0E5, LOC100796276, I1KRA9_SOYBN, I1KRB1_SOYBN, I1KRB3_SOYBN, I1KRB4_SOYBN, I1L0H7_SOYBN, I1L0I0_SOYBN, I1L0I8_SOYBN, I1L1J0_SOYBN, I1L5I9_SOYBN, I1LXZ6_SOYBN, I1MG68_SOYBN, I1MG79_SOYBN, I1MH82_SOYBN, I1MSG8_SOYBN, K7LSE0_SOYBN, K7LYV0_SOYBN
Cytokinin dehydrogenase activity, and Berberine/berberine-like: LOC100775893, A0A0R0G9Z9, A0A0R0JLB6, A0A0R0K0E5, LOC100796276, I1KRB1_SOYBN, I1L0H7_SOYBN, I1L0I0_SOYBN, I1L1J0_SOYBN, I1L5I9_SOYBN, I1LXZ6_SOYBN, I1MG68_SOYBN, I1MH82_SOYBN, I1MSG8_SOYBN, K7LSE0_SOYBN, K7LYV0_SOYBN
Cytokinin dehydrogenase activity, and Berberine/berberine-like: A0A0R0G9Z9, LOC100796276, I1KRB1_SOYBN, I1MSG8_SOYBN, K7LYV0_SOYBN
Oxygen oxidoreductase covalent FAD-binding site, and FAD-binding, type PCMH, subdomain 1: A0A0R0JLB6, A0A0R0K0E5, I1L0H7_SOYBN, I1L5I9_SOYBN, I1LXZ6_SOYBN
Pathogenesis-related protein Bet v I family, and Cytokinin dehydrogenase activity: A0A0R0JH42, LOC100790584, C6SYW1_SOYBN, C6SZA9_SOYBN, I1LN88_SOYBN
Zeatin biosynthesis, and N,N-dimethylaniline monooxygenase activity: A0A0R0EWF1, LOC100784697, A0A0R0KQ50, A0A368UGT4, CKX3, I1JG99_SOYBN, I1JGJ6_SOYBN, I1KIR0_SOYBN, I1KQ20_SOYBN, I1KZL2_SOYBN, I1L4I2_SOYBN, I1LA33_SOYBN, I1LDQ7_SOYBN, I1LDQ8_SOYBN, I1LL79_SOYBN, I1LX20_SOYBN, I1M4J3_SOYBN, I1N5C3_SOYBN, I1NGU4_SOYBN, K7KHT2_SOYBN, K7MVJ1_SOYBN, K7N2W8_SOYBN, PHYK3_SOYBN, Q8S3B9_SOYBN
Regulation of cytokinin-activated signaling pathway, and N,N-dimethylaniline monooxygenase activity: LOC100784697, A0A0R0KQ50, CKX3, I1JG99_SOYBN, I1KIR0_SOYBN, I1KQ20_SOYBN, I1L4I2_SOYBN, I1LA33_SOYBN, I1LDQ7_SOYBN, I1LDQ8_SOYBN, I1NGU4_SOYBN, Q8S3B9_SOYBN
Regulation of cytokinin-activated signaling pathway, and N,N-dimethylaniline monooxygenase activity: LOC100784697, A0A0R0KQ50, I1KIR0_SOYBN, I1KQ20_SOYBN, I1LDQ8_SOYBN, Q8S3B9_SOYBN
Zeatin biosynthesis: A0A0R0EWF1, A0A368UGT4, I1KZL2_SOYBN, I1LL79_SOYBN, I1LX20_SOYBN, I1M4J3_SOYBN, I1N5C3_SOYBN, K7MVJ1_SOYBN, K7N2W8_SOYBN, PHYK3_SOYBN
Zeatin biosynthesis: A0A0R0EWF1, I1KZL2_SOYBN, I1LX20_SOYBN, I1N5C3_SOYBN, K7N2W8_SOYBN
Mixed, incl. LOB domain-containing protein, and Exine: I1LX21_SOYBN, I1LZA6_SOYBN, I1MI57_SOYBN, I1N5C2_SOYBN, I1N6Q1_SOYBN, I1NHJ5_SOYBN, K7L4R7_SOYBN
Mixed, incl. Long-chain-alcohol oxidase activity, and Ribokinase: A0A0R0EZ04, A0A0R0EZT3, A0A0R0F195, A0A0R0GU87, A0A0R0GW00, A0A0R0H4I6, LOC100787352, LOC100793553, A0A0R0KVH3, I1J866_SOYBN, GMHSF-06, I1K0E1_SOYBN, I1K115_SOYBN, I1KXW6_SOYBN, I1LSK5_SOYBN, I1LTH1_SOYBN, I1M2U6_SOYBN, I1MGA3_SOYBN, I1MIW3_SOYBN, GMHSF-36, I1N9S7_SOYBN, I1NGP4_SOYBN, K7KXQ9_SOYBN, K7L487_SOYBN, K7LFC1_SOYBN, K7LP67_SOYBN, K7M1M2_SOYBN, K7MFS6_SOYBN, K7MG96_SOYBN, K7MRE8_SOYBN, K7MSG0_SOYBN, Q06A73_SOYBN
Mixed, incl. Long-chain-alcohol oxidase, and Ribokinase: A0A0R0EZ04, A0A0R0EZT3, A0A0R0GU87, A0A0R0GW00, A0A0R0H4I6, LOC100787352, I1J866_SOYBN, I1K0E1_SOYBN, I1K115_SOYBN, I1KXW6_SOYBN, I1LSK5_SOYBN, I1M2U6_SOYBN, I1MGA3_SOYBN, I1MIW3_SOYBN, I1N9S7_SOYBN, I1NGP4_SOYBN, K7KXQ9_SOYBN, K7L487_SOYBN, K7LFC1_SOYBN, K7LP67_SOYBN, K7MFS6_SOYBN, K7MG96_SOYBN, K7MRE8_SOYBN, Q06A73_SOYBN
Mixed, incl. Long-chain-alcohol oxidase, and Ribokinase: A0A0R0GU87, A0A0R0GW00, A0A0R0H4I6, LOC100787352, I1K115_SOYBN, I1LSK5_SOYBN, I1M2U6_SOYBN, I1MGA3_SOYBN, I1MIW3_SOYBN, I1N9S7_SOYBN, K7KXQ9_SOYBN, K7L487_SOYBN, K7LFC1_SOYBN, K7LP67_SOYBN, K7MFS6_SOYBN, Q06A73_SOYBN
Ribokinase, and Ribose-phosphate pyrophosphokinase, bacterial-type: A0A0R0GU87, I1K115_SOYBN, I1M2U6_SOYBN, I1MGA3_SOYBN, I1MIW3_SOYBN
Long-chain-alcohol oxidase, and Diacylglycerol kinase: A0A0R0GW00, LOC100787352, I1LSK5_SOYBN, K7KXQ9_SOYBN, K7L487_SOYBN, Q06A73_SOYBN
GMC oxidoreductase, and Pyrophosphate hydrolysis: A0A0R0EZ04, A0A0R0EZT3, I1J866_SOYBN, I1K0E1_SOYBN, I1KXW6_SOYBN, I1NGP4_SOYBN, K7MG96_SOYBN, K7MRE8_SOYBN
Isopentenyl diphosphate metabolic process, and 1-deoxy-D-xylulose-5-phosphate synthase activity: A0A0R0FM72, A0A0R0FP88, A0A0R0G7H4, A0A0R0G851, A0A0R0H537, A0A0R0HNH3, A0A0R0IAU8, LOC100778398, LOC547940, C6SZ46_SOYBN, I1JA26_SOYBN, I1JIP4_SOYBN, I1JRE0_SOYBN, DXR1, I1KAQ7_SOYBN, I1KL88_SOYBN, DXS1, I1KNL7_SOYBN, I1KX60_SOYBN, I1LF24_SOYBN, I1LGI7_SOYBN, I1LID3_SOYBN, I1LJ81_SOYBN, I1LJH2_SOYBN, I1LQ64_SOYBN, I1M1A4_SOYBN, I1M4L1_SOYBN, I1M7E5_SOYBN, I1M8X2_SOYBN, DXR2, I1MRC8_SOYBN, I1MTH5_SOYBN, I1MUS1_SOYBN, I1N1T9_SOYBN, I1NC04_SOYBN, I1NDS3_SOYBN, I1NE02_SOYBN, I1NFB9_SOYBN, K7K429_SOYBN, K7KIL5_SOYBN, K7KLY3_SOYBN, K7KTK7_SOYBN, K7L9B1_SOYBN, K7LEW4_SOYBN, K7LIH3_SOYBN, K7LR50_SOYBN, K7LVH5_SOYBN, K7LXA6_SOYBN, K7M372_SOYBN, K7MEJ2_SOYBN, K7MGN5_SOYBN, K7MJ68_SOYBN, K7MRG5_SOYBN, K7N1M8_SOYBN
Isopentenyl diphosphate metabolic process, and 1-deoxy-D-xylulose-5-phosphate synthase activity: A0A0R0FP88, A0A0R0G7H4, A0A0R0G851, A0A0R0H537, LOC100778398, LOC547940, C6SZ46_SOYBN, I1JA26_SOYBN, I1JIP4_SOYBN, I1JRE0_SOYBN, DXR1, I1KAQ7_SOYBN, I1KL88_SOYBN, DXS1, I1KNL7_SOYBN, I1KX60_SOYBN, I1LF24_SOYBN, I1LGI7_SOYBN, I1LID3_SOYBN, I1LJ81_SOYBN, I1LJH2_SOYBN, I1LQ64_SOYBN, I1M1A4_SOYBN, I1M4L1_SOYBN, I1M7E5_SOYBN, I1M8X2_SOYBN, DXR2, I1MRC8_SOYBN, I1MTH5_SOYBN, I1MUS1_SOYBN, I1NC04_SOYBN, I1NDS3_SOYBN, I1NE02_SOYBN, I1NFB9_SOYBN, K7K429_SOYBN, K7KIL5_SOYBN, K7KLY3_SOYBN, K7KTK7_SOYBN, K7L9B1_SOYBN, K7LIH3_SOYBN, K7LVH5_SOYBN, K7LXA6_SOYBN, K7MGN5_SOYBN, K7MJ68_SOYBN, K7MRG5_SOYBN
Isopentenyl diphosphate biosynthetic process, mevalonate pathway, and Hydroxymethylglutaryl-CoA reductase, N-terminal: A0A0R0G7H4, A0A0R0G851, LOC100778398, LOC547940, I1JA26_SOYBN, I1JIP4_SOYBN, I1JRE0_SOYBN, I1KAQ7_SOYBN, I1KL88_SOYBN, I1KNL7_SOYBN, I1LF24_SOYBN, I1LGI7_SOYBN, I1LID3_SOYBN, I1LJ81_SOYBN, I1M7E5_SOYBN, I1M8X2_SOYBN, I1MUS1_SOYBN, I1NC04_SOYBN, I1NDS3_SOYBN, I1NFB9_SOYBN, K7K429_SOYBN, K7KLY3_SOYBN, K7L9B1_SOYBN, K7LIH3_SOYBN, K7MGN5_SOYBN, K7MRG5_SOYBN
Isopentenyl diphosphate biosynthetic process, mevalonate pathway, and Hydroxymethylglutaryl-CoA reductase, N-terminal: A0A0R0G851, LOC100778398, LOC547940, I1JA26_SOYBN, I1JRE0_SOYBN, I1KAQ7_SOYBN, I1KL88_SOYBN, I1KNL7_SOYBN, I1LF24_SOYBN, I1LGI7_SOYBN, I1LID3_SOYBN, I1LJ81_SOYBN, I1M7E5_SOYBN, I1M8X2_SOYBN, I1MUS1_SOYBN, I1NC04_SOYBN, I1NFB9_SOYBN, K7K429_SOYBN, K7KLY3_SOYBN, K7MGN5_SOYBN, K7MRG5_SOYBN
Isopentenyl diphosphate biosynthetic process, mevalonate pathway, and Squalene synthase-like: A0A0R0G851, LOC547940, I1JA26_SOYBN, I1JRE0_SOYBN, I1KAQ7_SOYBN, I1KNL7_SOYBN, I1LF24_SOYBN, I1LJ81_SOYBN, I1M7E5_SOYBN, I1M8X2_SOYBN, I1MUS1_SOYBN, I1NC04_SOYBN, I1NFB9_SOYBN, K7K429_SOYBN, K7KLY3_SOYBN, K7MRG5_SOYBN
